Peptidoglycan recycling in Tenuibacillus multivorans

Class: Cell wall biogenesis. Proteins placed by automatic annotation (unreviewed entries).

Member: anhydro-N-acetylmuramic acid kinase (EC 2.7.1.170). Genes: anmK (SAMN05216498_2506, A0A1H0C4I3)
  1,6-anhydro-N-acetyl-beta-muramate + ATP + H2O = N-acetyl-D-muramate 6-phosphate + ADP + H(+) [RHEA:24952]
